Organism: Desulfitobacterium dehalogenans ATCC 51507. Proteins placed by automatic annotation (unreviewed entries).

Other members. Genes: lspA (Desde_3392, I4ACJ3)

Pathway: lipoprotein biosynthesis (signal peptide cleavage) (protein modification) in Desulfitobacterium dehalogenans ATCC 51507.
